# Pyrimidine metabolism - Pseudomonas savastanoi pv. phaseolicola 1448A
KEGG pathway psp00240
Organism: Pseudomonas savastanoi pv. phaseolicola 1448A (Prokaryotes > Bacteria > other Gammaproteobacteria > Pseudomonas)
The steps and any description are KEGG's general ones. This genome's genes are matched to them by orthology.
Class: Metabolism > Nucleotide metabolism

## Pyrimidine deoxyribonucleotide biosynthesis, UDP => dTTP (module M00938, complete in this genome)
1) UDP => dUDP. dUDP + Thioredoxin disulfide + H2O <=> Thioredoxin + UDP (R02018, EC 1.17.4.1). Catalysed by ribonucleoside-diphosphate reductase alpha chain: nrdA (PSPPH_3738); ribonucleoside-diphosphate reductase beta chain: nrdB (PSPPH_3745).
2) dUDP <=> dUTP. ATP + dUDP <=> ADP + dUTP (R02331, EC 2.7.4.6). Catalysed by nucleoside-diphosphate kinase: ndk (PSPPH_1316).
3) dUTP => dUMP. dUTP + H2O <=> dUMP + Diphosphate (R02100, EC 3.6.1.23). Catalysed by dUTP diphosphatase: dut (PSPPH_0208).
4) dUMP => dTMP. dUMP + 5,10-Methylenetetrahydrofolate <=> Dihydrofolate + dTMP (R02101, EC 2.1.1.45). Catalysed by thymidylate synthase: thyA (PSPPH_4872).
5) dTMP => dTDP. ATP + dTMP <=> ADP + dTDP (R02094, EC 2.7.4.9). Catalysed by dTMP kinase: tmk (PSPPH_1646).
6) dTDP <=> dTTP. ATP + dTDP <=> ADP + dTTP (R02093, EC 2.7.4.6). Catalysed by nucleoside-diphosphate kinase: ndk.

## Pyrimidine ribonucleotide biosynthesis, UMP => UDP/UTP,CDP/CTP (module M00052, complete in this genome)
1) UMP <=> UDP. ATP + UMP <=> ADP + UDP (R00158, EC 2.7.4.22). Catalysed by uridylate kinase: pyrH (PSPPH_3838).
2) UDP <=> UTP. ATP + UDP <=> ADP + UTP (R00156, EC 2.7.4.6). Catalysed by nucleoside-diphosphate kinase: ndk.
3) UTP => CTP. ATP + UTP + Ammonia <=> ADP + Orthophosphate + CTP (R00571, EC 6.3.4.2). Catalysed by CTP synthase: pyrG (PSPPH_3822). Alternatively: ATP + UTP + L-Glutamine + H2O <=> ADP + Orthophosphate + CTP + L-Glutamate (R00573, EC 6.3.4.2). Catalysed by CTP synthase: pyrG.
4) CTP <=> CDP. ATP + CDP <=> ADP + CTP (R00570, EC 2.7.4.6). Catalysed by nucleoside-diphosphate kinase: ndk.

## Pyrimidine degradation, uracil => 3-hydroxypropanoate (module M00939, complete in this genome)
1) Uracil => (Z)-3-Ureidoacrylate peracid. Uracil + Reduced FMN + Oxygen <=> (Z)-3-Ureidoacrylate peracid + FMN (R09936, EC 1.14.99.46). Catalysed by pyrimidine oxygenase: PSPPH_1048; flavin reductase: hpaC (PSPPH_1044).
2) (Z)-3-Ureidoacrylate peracid => (Z)-3-Peroxyaminoacrylate. (Z)-3-Ureidoacrylate peracid + H2O <=> (Z)-3-Peroxyaminoacrylate + Carbamate (R09947, EC 3.5.1.110). Catalysed by ureidoacrylate peracid hydrolase: PSPPH_1047.
3) (Z)-3-Peroxyaminoacrylate <=> Aminoacrylate (R09982). Catalysed by aminoacrylate peracid reductase: PSPPH_1046.
4) Aminoacrylate => 3-Oxopropanoate. Aminoacrylate + H2O <=> 3-Oxopropanoate + Ammonia (R09983, EC 3.5.1.-). Catalysed by aminoacrylate hydrolase: PSPPH_1045.
5) 3-Oxopropanoate => 3-Hydroxypropanoate. 3-Hydroxypropanoate + NADP+ <=> 3-Oxopropanoate + NADPH + H+ (R09289, EC 1.1.1.-). Catalysed by 3-hydroxy acid dehydrogenase / malonic semialdehyde reductase: PSPPH_0597.

## Deoxyribonucleotide biosynthesis, ADP/GDP/CDP/UDP => dATP/dGTP/dCTP/dUTP (module M00053, complete in this genome)
1) ADP => dADP. dADP + Thioredoxin disulfide + H2O <=> Thioredoxin + ADP (R02017, EC 1.17.4.1). Catalysed by ribonucleoside-diphosphate reductase alpha chain: nrdA; ribonucleoside-diphosphate reductase beta chain: nrdB.
2) dADP => dATP. ATP + dADP <=> ADP + dATP (R01137, EC 2.7.4.6). Catalysed by nucleoside-diphosphate kinase: ndk.
3) New starting compound: GDP => dGDP. dGDP + Thioredoxin disulfide + H2O <=> GDP + Thioredoxin (R02019, EC 1.17.4.1). Catalysed by ribonucleoside-diphosphate reductase alpha chain: nrdA; ribonucleoside-diphosphate reductase beta chain: nrdB.
4) dGDP => dGTP. ATP + dGDP <=> ADP + dGTP (R01857, EC 2.7.4.6). Catalysed by nucleoside-diphosphate kinase: ndk.
5) New starting compound: CDP => dCDP. dCDP + Thioredoxin disulfide + H2O <=> Thioredoxin + CDP (R02024, EC 1.17.4.1). Catalysed by ribonucleoside-diphosphate reductase alpha chain: nrdA; ribonucleoside-diphosphate reductase beta chain: nrdB.
6) dCDP <=> dCTP. ATP + dCDP <=> ADP + dCTP (R02326, EC 2.7.4.6). Catalysed by nucleoside-diphosphate kinase: ndk.
7) New starting compound: UDP => dUDP. Reaction R02018 (nrdA, nrdB), as in step 1 of module M00938.
8) dUDP <=> dUTP. Reaction R02331 (ndk), as in step 2 of module M00938.

## De novo pyrimidine biosynthesis, glutamine (+ PRPP) => UMP (module M00051, partly present)
1) L-Glutamine => Carbamoyl phosphate. 2 ATP + L-Glutamine + HCO3- + H2O <=> 2 ADP + Orthophosphate + L-Glutamate + Carbamoyl phosphate (R00575, EC 6.3.5.5). Catalysed by carbamoyl-phosphate synthase large subunit: carB (PSPPH_4202); carbamoyl-phosphate synthase small subunit: carA (PSPPH_4203).
2) Carbamoyl phosphate => N-Carbamoyl-L-aspartate. Carbamoyl phosphate + L-Aspartate <=> Orthophosphate + N-Carbamoyl-L-aspartate (R01397, EC 2.1.3.2). Catalysed by aspartate carbamoyltransferase catalytic subunit: pyrB (PSPPH_0473).
3) N-Carbamoyl-L-aspartate <=> (S)-Dihydroorotate. (S)-Dihydroorotate + H2O <=> N-Carbamoyl-L-aspartate (R01993, EC 3.5.2.3). Catalysed by dihydroorotase: PSPPH_0472, pyrC (PSPPH_3888).
4) (S)-Dihydroorotate <=> Orotate. (S)-Dihydroorotate + Quinone <=> Orotate + Hydroquinone (R01868, EC 1.3.5.2). Catalysed by dihydroorotate dehydrogenase: pyrD (PSPPH_2077).
5) Orotate + 5-Phospho-alpha-D-ribose 1-diphosphate <=> Orotidine 5'-phosphate. Orotidine 5'-phosphate + Diphosphate <=> Orotate + 5-Phospho-alpha-D-ribose 1-diphosphate (R01870, EC 2.4.2.10). Catalysed by orotate phosphoribosyltransferase: pyrE (PSPPH_0204).
6) Orotidine 5'-phosphate => UMP. Orotidine 5'-phosphate <=> UMP + CO2 (R00965, EC 4.1.1.23). Catalysed by orotidine-5'-phosphate decarboxylase: pyrF (PSPPH_1796).

## Further reactions
Uracil => UMP. UMP + Diphosphate <=> Uracil + 5-Phospho-alpha-D-ribose 1-diphosphate (R00966, EC 2.4.2.9). Catalysed by uracil phosphoribosyltransferase: upp (PSPPH_1018); pyrimidine operon attenuation protein / uracil phosphoribosyltransferase: pyrR (PSPPH_0474).
UMP => Uridine. UMP + H2O <=> Uridine + Orthophosphate (R00963, EC 3.1.3.5). Catalysed by 5'-nucleotidase: PSPPH_2046; 5'/3'-nucleotidase: surE (PSPPH_3812).
UMP => Uracil. UMP + H2O <=> Uracil + D-Ribose 5-phosphate (R12955, EC 3.2.2.10). Catalysed by pyrimidine/purine-5'-nucleotide nucleosidase: PSPPH_3430.
Uridine <=> Uracil. Uridine + Orthophosphate <=> Uracil + alpha-D-Ribose 1-phosphate (R01876, EC 2.4.2.2). Catalysed by purine/pyrimidine-nucleoside phosphorylase: PSPPH_1791.
dUMP => dUDP. ATP + dUMP <=> ADP + dUDP (R02098, EC 2.7.4.9). Catalysed by dTMP kinase: tmk.
dUMP => Deoxyuridine. dUMP + H2O <=> Deoxyuridine + Orthophosphate (R02102, EC 3.1.3.5). Catalysed by 5'-nucleotidase: PSPPH_2046; 5'/3'-nucleotidase: surE.
dTMP => Thymidine. dTMP + H2O <=> Thymidine + Orthophosphate (R01569, EC 3.1.3.5). Catalysed by 5'-nucleotidase: PSPPH_2046; 5'/3'-nucleotidase: surE.
dTMP => Thymine. dTMP + H2O <=> Thymine + 2-Deoxy-D-ribose 1-phosphate (R12956, EC 3.2.2.10). Catalysed by pyrimidine/purine-5'-nucleotide nucleosidase: PSPPH_3430.
Thymidine <=> Thymine + 2-Deoxy-D-ribose 1-phosphate. Thymidine + Orthophosphate <=> Thymine + 2-Deoxy-D-ribose 1-phosphate (R01570, EC 2.4.2.2). Catalysed by purine/pyrimidine-nucleoside phosphorylase: PSPPH_1791.
dTTP => dTMP. dTTP + H2O <=> dTMP + Diphosphate (R11323, EC 3.6.1.9, 3.6.1.-). Catalysed by nucleoside triphosphate diphosphatase: mazG (PSPPH_3715); nucleoside triphosphate pyrophosphatase: maf2 (PSPPH_4169).
Ureidoacrylate => Aminoacrylate + Carbamate. Ureidoacrylate + H2O <=> Aminoacrylate + Carbamate (R09980, EC 3.5.1.110). Catalysed by ureidoacrylate peracid hydrolase: PSPPH_1047.
UTP => UMP. UTP + H2O <=> UMP + Diphosphate (R00662, EC 3.6.1.9, 3.6.1.-). Catalysed by nucleoside triphosphate diphosphatase: mazG; nucleoside triphosphate pyrophosphatase: maf2; UTP pyrophosphatase: PSPPH_0500.
CTP => CMP. CTP + H2O <=> CMP + Diphosphate (R00515, EC 3.6.1.9, 3.6.1.-). Catalysed by nucleoside triphosphate diphosphatase: mazG; nucleoside triphosphate pyrophosphatase: maf2.
CMP => Cytosine. CMP + H2O <=> Cytosine + D-Ribose 5-phosphate (R00510, EC 3.2.2.10). Catalysed by pyrimidine/purine-5'-nucleotide nucleosidase: PSPPH_3430.
Cytosine => Uracil. Cytosine + H2O <=> Uracil + Ammonia (R00974, EC 3.5.4.1). Catalysed by cytosine/creatinine deaminase: cdd (PSPPH_1477).
Cytosine <=> Cytidine. Cytidine + Orthophosphate <=> Cytosine + alpha-D-Ribose 1-phosphate (R02296, EC 2.4.2.2). Catalysed by purine/pyrimidine-nucleoside phosphorylase: PSPPH_1791.
CMP => Cytidine. CMP + H2O <=> Cytidine + Orthophosphate (R00511, EC 3.1.3.5). Catalysed by 5'-nucleotidase: PSPPH_2046; 5'/3'-nucleotidase: surE.
CMP <=> CDP. ATP + CMP <=> ADP + CDP (R00512, EC 2.7.4.25). Catalysed by CMP/dCMP kinase: cmk (PSPPH_3663).
dCMP => Deoxycytidine. dCMP + H2O <=> Deoxycytidine + Orthophosphate (R01664, EC 3.1.3.5). Catalysed by 5'-nucleotidase: PSPPH_2046; 5'/3'-nucleotidase: surE.
dCMP <=> dCDP. ATP + dCMP <=> ADP + dCDP (R01665, EC 2.7.4.25). Catalysed by CMP/dCMP kinase: cmk.
2'-Deoxy-5-hydroxymethylcytidine-5'-diphosphate => 2'-Deoxy-5-hydroxymethylcytidine-5'-triphosphate. 2'-Deoxy-5-hydroxymethylcytidine-5'-diphosphate + ATP <=> 2'-Deoxy-5-hydroxymethylcytidine-5'-triphosphate + ADP (R00139, EC 2.7.4.6). Catalysed by nucleoside-diphosphate kinase: ndk.
dCTP => dUTP. dCTP + H2O <=> dUTP + Ammonia (R02325, EC 3.5.4.13). Catalysed by dCTP deaminase: PSPPH_0596, PSPPH_1381, PSPPH_2711, dcd1 (PSPPH_2712), dcd2 (PSPPH_4308), PSPPH_4309.
5-Methylcytosine => Thymine. 5-Methylcytosine + H2O <=> Thymine + Ammonia (R01411, EC 3.5.4.1). Catalysed by cytosine/creatinine deaminase: cdd.
3'-UMP => Uridine. 3'-UMP + H2O <=> Uridine + Orthophosphate (R01877, EC 3.1.3.6). Catalysed by 5'/3'-nucleotidase: surE.
3'-CMP => Cytidine. 3'-CMP + H2O <=> Cytidine + Orthophosphate (R02370, EC 3.1.3.6). Catalysed by 5'/3'-nucleotidase: surE.

## Modules complete in this genome
Pyrimidine ribonucleotide biosynthesis, UMP => UDP/UTP,CDP/CTP (M00052)
Deoxyribonucleotide biosynthesis, ADP/GDP/CDP/UDP => dATP/dGTP/dCTP/dUTP (M00053)
Pyrimidine deoxyribonucleotide biosynthesis, UDP => dTTP (M00938)
Pyrimidine degradation, uracil => 3-hydroxypropanoate (M00939)
